Organism: Thermaurantimonas aggregans. Proteins placed by automatic annotation (unreviewed entries).

Sub-pathway: L-leucine from 3-methyl-2-oxobutanoate
Step 4 of 4: branched-chain-amino-acid transaminase (EC 2.6.1.42). Genes: JCM31826_03010 (A0A401XIH4)
  L-leucine + 2-oxoglutarate = 4-methyl-2-oxopentanoate + L-glutamate [RHEA:18321]
  L-valine + 2-oxoglutarate = 3-methyl-2-oxobutanoate + L-glutamate [RHEA:24813]
  L-isoleucine + 2-oxoglutarate = (S)-3-methyl-2-oxopentanoate + L-glutamate [RHEA:24801]

Pathway: L-leucine biosynthesis (amino-acid biosynthesis) in Thermaurantimonas aggregans.
